MapMan bin: Cellular respiration > oxidative phosphorylation > ATP synthase complex > assembly
Species: Schrenkiella parvula
Database: MapMan bin assignment (PLAZA 5.0)
Identifier: 2.4.6.3
Parent bin: Cellular respiration > oxidative phosphorylation > ATP synthase complex
Child terms with annotated genes: Cellular respiration > oxidative phosphorylation > ATP synthase complex > assembly > chaperone (ATP10) (1); Cellular respiration > oxidative phosphorylation > ATP synthase complex > assembly > chaperone (ATP11) (1); Cellular respiration > oxidative phosphorylation > ATP synthase complex > assembly > chaperone (ATP12) (1)

Cellular respiration > oxidative phosphorylation > ATP synthase complex > assembly > chaperone (ATP10) (1):
Sp1g06870

Cellular respiration > oxidative phosphorylation > ATP synthase complex > assembly > chaperone (ATP11) (1):
Sp4g16400

Cellular respiration > oxidative phosphorylation > ATP synthase complex > assembly > chaperone (ATP12) (1):
Sp7g01200
